Pathway: O-Antigen nucleotide sugar biosynthesis - Bartonella sp. 1-1C
KEGG pathway baro00541
Organism: Bartonella sp. 1-1C (Prokaryotes > Bacteria > Alphaproteobacteria > Bartonella)
Genes are placed on KEGG's reference pathway by orthology. The organism may not use every step.
Class: Metabolism > Glycan biosynthesis and metabolism

CMP-KDO biosynthesis, ribulose-5P => CMP-KDO (module M00063, partly present):
(1) D-Ribulose 5-phosphate <=> D-Arabinose 5-phosphate. D-Arabinose 5-phosphate <=> D-Ribulose 5-phosphate (R01530, EC 5.3.1.13). Catalysed by arabinose-5-phosphate isomerase: B11Cv2_001940.
(2) D-Arabinose 5-phosphate => 3-Deoxy-D-manno-octulosonate 8-phosphate. 3-Deoxy-D-manno-octulosonate 8-phosphate + Orthophosphate <=> Phosphoenolpyruvate + D-Arabinose 5-phosphate + H2O (R03254, EC 2.5.1.55). Catalysed by 2-dehydro-3-deoxyphosphooctonate aldolase (KDO 8-P synthase): B11Cv2_007570.
(3) 3-Deoxy-D-manno-octulosonate 8-phosphate => 3-Deoxy-D-manno-octulosonate. Reaction R03350. No gene is listed for this step.
(4) 3-Deoxy-D-manno-octulosonate => CMP-3-deoxy-D-manno-octulosonate. CTP + 3-Deoxy-D-manno-octulosonate <=> Diphosphate + CMP-3-deoxy-D-manno-octulosonate (R03351, EC 2.7.7.38). Catalysed by 3-deoxy-manno-octulosonate cytidylyltransferase (CMP-KDO synthetase): B11Cv2_000470.

Further reactions:
  UDP-2-acetamido-2-deoxy-alpha-D-ribo-hex-3-uluronate => UDP-2-acetamido-3-amino-2,3-dideoxy-alpha-D-glucuronate. UDP-2-acetamido-2-deoxy-alpha-D-ribo-hex-3-uluronate + L-Glutamate <=> UDP-2-acetamido-3-amino-2,3-dideoxy-alpha-D-glucuronate + 2-Oxoglutarate (R10141, EC 2.6.1.98). Catalysed by UDP-2-acetamido-2-deoxy-ribo-hexuluronate aminotransferase: B11Cv2_010260.
  D-Glucose 1-phosphate <=> UDP-glucose. UTP + D-Glucose 1-phosphate <=> Diphosphate + UDP-glucose (R00289, EC 2.7.7.9). Catalysed by UTP--glucose-1-phosphate uridylyltransferase: B11Cv2_001930.
  N-Acetyl-alpha-D-glucosamine 1-phosphate => UDP-N-acetyl-alpha-D-glucosamine. UTP + N-Acetyl-alpha-D-glucosamine 1-phosphate <=> Diphosphate + UDP-N-acetyl-alpha-D-glucosamine (R00416, EC 2.7.7.23). Catalysed by bifunctional UDP-N-acetylglucosamine pyrophosphorylase / glucosamine-1-phosphate N-acetyltransferase: B11Cv2_006830.
